Glycolate and Glyoxylate Degradation II (PW556880)

Organism: Helicobacter pullorum MIT 98-5489
Category: Metabolic
Propagated by homology from PW002021

Description:
Oxaloglycolate (2-Hydroxy-3-oxosuccinate) interacts with a tartrate dehydrogenase resulting in a L-tartrate. L-tartrate then interacts with tartrate dehydrogenase resulting in a Oxaloacetate. Oxaloacetate and acetyl-coa interact to result in a citrate which is processed by a aconitate hydratase resulting in a cis-Aconitate and further more into a isocitrate which will eventually be procressed into a glyoxylic acid. Glyoxylic acid can either be metabolized into L-malic acid by a reaction with acetyl-CoA and Water through a malate synthase G which also releases hydrogen ion and Coenzyme A. L-malic acid is then incorporated into the TCA cycle. Glyoxylic acid can also be metabolized by glyoxylate carboligase, releasing a carbon dioxide and tartronate semialdehyde. The latter compound is then reduced by an NADH driven tartronate semialdehyde reductase 2 resulting in glyceric acid. Glyceric acid is phosphorylated by a glycerate kinase 2 resulting in a 3-phosphoglyceric acid. This compound is then integrated into various other pathways: cysteine biosynthesis, serine biosynthesis and glycolysis and pyruvate dehydrogenase.

Proteins:
Uncharacterized protein; Oxidoreductase; 3-isopropylmalate dehydratase large subunit; Citrate synthase; Acetyl-coenzyme A carboxylase carboxyl transferase subunit alpha; 3-isopropylmalate dehydrogenase; Flagellin; Pyruvate dehydrogenase

Genes in the diagram:
leuC

Compounds and other labels in the diagram:
2-Hydroxy-3-oxosuccinate; 3-isopropylmalate dehydrogenase ; 3-Phosphoglyceric acid; Acceptor; Acetyl-CoA; Adenosine diphosphate; Adenosine triphosphate; Carbon dioxide; cis-Aconitic acid; Citric acid; Coenzyme A; Glyceric acid; Glyoxylic acid; Hydrogen Ion; Isocitric acid; L-Malic acid; Magnesium; NAD; NADH; Oxalacetic acid; Succinic acid; Tartaric acid; Tartronate semialdehyde; Water

Reactions among these elements:
1. Oxalacetic acid + Water + Acetyl-CoA => Citric acid + Coenzyme A + Hydrogen Ion; catalysed by citrate synthase
2. Oxalacetic acid => Citric acid